A KEGG organism pathway
Organism: Lentilactobacillus kefiri (Prokaryotes > Bacteria > Bacilli > Lentilactobacillus)
Derived from the reference map by orthology, which does not show that the pathway is active here.

Reactions
* 5-Oxopentanoate <=> Glutarate. 5-Oxopentanoate + NAD+ + H2O <=> Glutarate + NADH + H+ (R02401, EC 1.2.1.20). Catalysed by succinate-semialdehyde dehydrogenase / glutarate-semialdehyde dehydrogenase: DNL43_03475.
* (S)-3-Hydroxybutanoyl-CoA <=> Acetoacetyl-CoA. (S)-3-Hydroxybutanoyl-CoA + NAD+ <=> Acetoacetyl-CoA + NADH + H+ (R01975, EC 1.1.1.35). Catalysed by 3-hydroxyacyl-CoA dehydrogenase: DNL43_04560, DNL43_05280.
* Acetoacetyl-CoA => Acetyl-CoA. 2 Acetyl-CoA <=> CoA + Acetoacetyl-CoA (R00238, EC 2.3.1.9). Catalysed by acetyl-CoA C-acetyltransferase: DNL43_03925.
* Enzyme N6-(dihydrolipoyl)lysine => Enzyme N6-(lipoyl)lysine. Enzyme N6-(dihydrolipoyl)lysine + NAD+ <=> Enzyme N6-(lipoyl)lysine + NADH + H+ (R07618, EC 1.8.1.4). Catalysed by dihydrolipoyl dehydrogenase: lpdA (DNL43_01525).

Name of this pathway: Lysine degradation - Lentilactobacillus kefiri
KEGG pathway lkf00310
Class: Metabolism > Amino acid metabolism
